Pyrimidine salvage in Mycoplasmoides genitalium G37 G-37

Genome GCF_000027325.1 (Mycoplasmota); 7 of 11 orthologous groups present.

- Cdd, Cytidine deaminase (COG0295; EC 3.5.4.5): MG_RS00265 (WP_010869308.1, 130 aa)
- Upp, Uracil phosphoribosyltransferase (COG0035; EC 2.4.2.9): MG_RS00150 (WP_009885912.1, 206 aa)
- Udk, Uridine kinase (COG0572; EC 2.7.1.48): MG_RS02330 (WP_009885943.1, 213 aa)
- DeoA, Thymidine phosphorylase (COG0213; EC 2.4.2.4): MG_RS00260 (WP_009885713.1, 421 aa)
- NrdB, Ribonucleotide reductase beta subunit (COG0208; EC 1.17.4.1): MG_RS01350 (WP_009885766.1, 340 aa)
- NrdA, Ribonucleotide reductase alpha subunit (COG0209; EC 1.17.4.1): MG_RS01360 (WP_009885768.1, 721 aa)
- Tdk, Thymidine kinase (COG1435; EC 2.7.1.21): MG_RS00170 (WP_009885698.1, 213 aa)
Not found in this genome: SsnA (COG0402), PyrR (COG2065), Udp (COG2820), URH1 (COG1957)
